# Peptidoglycan biosynthesis - Phenylobacterium sp. NIBR 498073
KEGG pathway phey00550
Organism: Phenylobacterium sp. NIBR 498073 (Prokaryotes > Bacteria > Alphaproteobacteria > Phenylobacterium)
Projected from a reference pathway through KEGG orthologs, so not all of it need apply to this organism.
Only part of this genome's gene assignments is listed here.
Class: Metabolism > Glycan biosynthesis and metabolism

Reactions
UDP-N-acetyl-3-(1-carboxyvinyl)-D-glucosamine => UDP-N-acetylmuramate. UDP-N-acetylmuramate + NAD+ <=> UDP-N-acetyl-3-(1-carboxyvinyl)-D-glucosamine + NADH + H+ (R03191, EC 1.3.1.98). Catalysed by UDP-N-acetylmuramate dehydrogenase: murB (O4N75_09245).
UDP-N-acetylmuramate => UDP-N-acetylmuramoyl-L-alanine. ATP + UDP-N-acetylmuramate + L-Alanine <=> ADP + Orthophosphate + UDP-N-acetylmuramoyl-L-alanine (R03193, EC 6.3.2.8). Catalysed by UDP-N-acetylmuramate--alanine ligase: murC (O4N75_09240).
UDP-N-acetylmuramoyl-L-alanine => UDP-N-acetylmuramoyl-L-alanyl-D-glutamate. ATP + UDP-N-acetylmuramoyl-L-alanine + D-Glutamate <=> ADP + Orthophosphate + UDP-N-acetylmuramoyl-L-alanyl-D-glutamate (R02783, EC 6.3.2.9). Catalysed by UDP-N-acetylmuramoylalanine--D-glutamate ligase: murD (O4N75_09220).
UDP-N-acetylmuramoyl-L-alanyl-gamma-D-glutamyl-L-lysine + D-Alanyl-D-alanine => UDPMurNAc(oyl-L-Ala-D-gamma-Glu-L-Lys-D-Ala-D-Ala). ATP + UDP-N-acetylmuramoyl-L-alanyl-gamma-D-glutamyl-L-lysine + D-Alanyl-D-alanine <=> ADP + Orthophosphate + UDPMurNAc(oyl-L-Ala-D-gamma-Glu-L-Lys-D-Ala-D-Ala) (R04573, EC 6.3.2.10). Catalysed by UDP-N-acetylmuramoyl-tripeptide--D-alanyl-D-alanine ligase: murF (O4N75_09210).
MurAc(oyl-L-Ala-D-gamma-Glu-L-Lys-D-Ala-D-Ala)-diphospho-undecaprenol => Undecaprenyl-diphospho-N-acetylmuramoyl-(N-acetylglucosamine)-L-alanyl-gamma-D-glutamyl-L-lysyl-D-alanyl-D-alanine. MurAc(oyl-L-Ala-D-gamma-Glu-L-Lys-D-Ala-D-Ala)-diphospho-undecaprenol + UDP-N-acetyl-alpha-D-glucosamine <=> Undecaprenyl-diphospho-N-acetylmuramoyl-(N-acetylglucosamine)-L-alanyl-gamma-D-glutamyl-L-lysyl-D-alanyl-D-alanine + UDP (R05662, EC 2.4.1.227). Catalysed by UDP-N-acetylglucosamine--N-acetylmuramyl-(pentapeptide) pyrophosphoryl-undecaprenol N-acetylglucosamine transferase: murG (O4N75_09235).
UDP-N-acetylmuramoyl-L-alanyl-gamma-D-glutamyl-meso-2,6-diaminopimelate + D-Alanyl-D-alanine => UDP-N-acetylmuramoyl-L-alanyl-D-glutamyl-6-carboxy-L-lysyl-D-alanyl-D-alanine. ATP + UDP-N-acetylmuramoyl-L-alanyl-gamma-D-glutamyl-meso-2,6-diaminopimelate + D-Alanyl-D-alanine <=> ADP + Orthophosphate + UDP-N-acetylmuramoyl-L-alanyl-D-glutamyl-6-carboxy-L-lysyl-D-alanyl-D-alanine (R04617, EC 6.3.2.10). Catalysed by UDP-N-acetylmuramoyl-tripeptide--D-alanyl-D-alanine ligase: murF.
Undecaprenyl-diphospho-N-acetylmuramoyl-L-alanyl-D-glutamyl-meso-2,6-diaminopimeloyl-D-alanyl-D-alanine => Undecaprenyl-diphospho-N-acetylmuramoyl-(N-acetylglucosamine)-L-alanyl-D-glutamyl-meso-2,6-diaminopimeloyl-D-alanyl-D-alanine. Undecaprenyl-diphospho-N-acetylmuramoyl-L-alanyl-D-glutamyl-meso-2,6-diaminopimeloyl-D-alanyl-D-alanine + UDP-N-acetyl-alpha-D-glucosamine <=> Undecaprenyl-diphospho-N-acetylmuramoyl-(N-acetylglucosamine)-L-alanyl-D-glutamyl-meso-2,6-diaminopimeloyl-D-alanyl-D-alanine + UDP (R05032, EC 2.4.1.227). Catalysed by UDP-N-acetylglucosamine--N-acetylmuramyl-(pentapeptide) pyrophosphoryl-undecaprenol N-acetylglucosamine transferase: murG.
UDP-N-acetyl-3-(1-carboxyvinyl)-D-glucosamine => UDP-N-acetylmuramate. UDP-N-acetylmuramate + NADP+ <=> UDP-N-acetyl-3-(1-carboxyvinyl)-D-glucosamine + NADPH + H+ (R03192, EC 1.3.1.98). Catalysed by UDP-N-acetylmuramate dehydrogenase: murB.
di-trans,poly-cis-Undecaprenyl diphosphate => di-trans,poly-cis-Undecaprenyl phosphate. di-trans,poly-cis-Undecaprenyl diphosphate + H2O <=> di-trans,poly-cis-Undecaprenyl phosphate + Orthophosphate (R05627, EC 3.6.1.27). Catalysed by undecaprenyl-diphosphatase: O4N75_02100.

Other genes on the map
ftsW (O4N75_09230): peptidoglycan glycosyltransferase [K03588; EC 2.4.99.28]
mtgA (O4N75_02635): peptidoglycan glycosyltransferase [K03814; EC 2.4.99.28]
O4N75_02485: penicillin-binding protein 1A [K05366; EC 2.4.99.28, 3.4.16.4]
O4N75_13590: penicillin-binding protein 1A [K05366; EC 2.4.99.28, 3.4.16.4]
pbpC (O4N75_02960): penicillin-binding protein 1C [K05367; EC 2.4.99.28]
mrdA (O4N75_09540): penicillin-binding protein 2 [K05515; EC 3.4.16.4]
rodA (O4N75_09545): peptidoglycan glycosyltransferase [K05837; EC 2.4.99.28]
